Path2Models BMID000000141967: Drug metabolism - other enzymes
Organism: Aedes aegypti
12 reactions and 18 genes.
The model assigns no subsystems; reactions are grouped by the KEGG pathway of their KEGG reaction, so a group may be only a fragment of its pathway. Arrows are two-way because the pipeline did not curate directions.

reaction | equation | compartment | EC | gene rule | PMID
MNXR60707_i: inosine triphosphate pyrophosphatase | H2O + 6-Thioinosine-5'-triphosphate ⇌ H(+) + diphosphate(3-) + 6-Thioinosine 5'-monophosphate | intracellular | 3.6.1.19 | AaeL_AAEL008605 | -
MNXR45966_i: 6-thioinosine 5'-monophosphate:NAD+ oxidoreductase | H2O + NAD(+) + 6-Thioinosine 5'-monophosphate ⇌ H(+) + NADH(2-) + 6-Thioxanthine 5'-monophosphate | intracellular | 1.1.1.205 | AaeL_AAEL009273 | -
MNXR60708_i: 6-thioxanthine 5'-monophosphate:L-glutamine amido-ligase (AMP-forming) | H2O + ATP + L-glutamine zwitterion + 6-Thioxanthine 5'-monophosphate ⇌ 2 H(+) + diphosphate(3-) + AMP + L-glutamate + 6-Thioguanosine monophosphate | intracellular | 6.3.5.2 | AaeL_AAEL001869 | -
MNXR57921_i: 5-fluorouridine monophosphate:diphosphate phospho-alpha-D-ribosyl-transferase | 5-phosphoribosyl diphosphate + 5-FU ⇌ diphosphate(3-) + 5-Fluorouridine monophosphate | intracellular | 2.4.2.10, 2.4.2.9 | AaeL_AAEL011309 | -
MNXR60701_i: ATP:5-fluorouridine 5'-phosphotransferase | ATP + 5-fluorouridine ⇌ ADP + 5-Fluorouridine monophosphate | intracellular | 2.7.1.48 | AaeL_AAEL009099 or AaeL_AAEL011273 | -
MNXR12879_i: 6-mercaptopurin:oxygen oxidoreductase | 2 hydrogen peroxide + 6-Thiourate ⇌ purine-6-thiol + 2 H2O + 2 dioxygen | intracellular | 1.17.3.2 | AaeL_AAEL002683 or AaeL_AAEL010384 | -
MNXR60700_i: 5-fluorouridine:phosphate alpha-D-ribosyltransferase | 5-fluorouridine + phosphate ⇌ alpha-D-ribose 1-phosphate(2-) + 5-FU | intracellular | 2.4.2.3 | AaeL_AAEL005839 | -
MNXR57739_i: 5,6-dihydro-5-fluorouracil:NADP+ 5-oxidoreductase | H(+) + NADPH + 5-FU ⇌ NADP(+) + 5,6-Dihydro-5-fluorouracil | intracellular | 1.3.1.1, 1.3.1.2 | AaeL_AAEL010204 or AaeL_AAEL014199 | -
MNXR45956_i: 5,6-dihydro-5-fluorouracil amidohydrolase | H2O + 5,6-Dihydro-5-fluorouracil ⇌ H(+) + 2-Fluoro-3-ureidopropionic acid | intracellular | 3.5.2.2 | AaeL_AAEL007633 | -
MNXR60699_i: alpha-fluoro-beta-ureidopropionic acid amidohydrolase | 2 H(+) + H2O + 2-Fluoro-3-ureidopropionic acid ⇌ alpha-Fluoro-beta-alanine + CO(2) + NH4(+) | intracellular | 3.5.1.6 | AaeL_AAEL010284 | -
MNXR17923_i: 5'-deoxy-5-fluorocytidine aminohydrolase | H(+) + H2O + 5'-Deoxy-5-fluorocytidine ⇌ NH4(+) + 5'-Deoxy-5-fluorouridine | intracellular | 3.5.4.5 | LOC110680422 [AaeL_AAEL006518] | -
MNXR60717_i: R08259 | H(+) + UDP + SN-38G ⇌ SN-38 + UDP-alpha-D-glucuronate(3-) | intracellular | 2.4.1.17 | AaeL_AAEL001804 or AaeL_AAEL002688 or AaeL_AAEL014244 or AaeL_AAEL014246 | -

Genes: AaeL_AAEL001869, AaeL_AAEL008605, AaeL_AAEL002683, AaeL_AAEL010384, AaeL_AAEL005839, AaeL_AAEL010204, AaeL_AAEL014199, AaeL_AAEL007633, AaeL_AAEL010284, AaeL_AAEL011309, AaeL_AAEL009099, AaeL_AAEL011273, AaeL_AAEL009273, LOC110680422, AaeL_AAEL001804, AaeL_AAEL002688, AaeL_AAEL014244, AaeL_AAEL014246